IMP biosynthesis via de novo pathway in Baumannia cicadellinicola str. Hc (Homalodisca coagulata)

Class: Purine metabolism. Proteins placed by automatic annotation (unreviewed entries).

Sub-pathway: N(1)-(5-phospho-D-ribosyl)glycinamide from 5-phospho-alpha-D-ribose 1-diphosphate
Step 1 of 2: amidophosphoribosyltransferase (EC 2.4.2.14). Genes: purF (BCI_0368, Q1LTA2)
  5-phospho-beta-D-ribosylamine + L-glutamate + diphosphate = 5-phospho-alpha-D-ribose 1-diphosphate + L-glutamine + H2O [RHEA:14905]
Step 2 of 2: phosphoribosylamine--glycine ligase (EC 6.3.4.13). Genes: purD (BCI_0036, Q1LU50)
  5-phospho-beta-D-ribosylamine + glycine + ATP = N(1)-(5-phospho-beta-D-ribosyl)glycinamide + ADP + phosphate + H(+) [RHEA:17453]

Sub-pathway: N(2)-formyl-N(1)-(5-phospho-D-ribosyl)glycinamide from N(1)-(5-phospho-D-ribosyl)glycinamide (10-formyl THF route)
Step 1 of 1: phosphoribosylglycinamide formyltransferase 1 (EC 2.1.2.2). Genes: purN (BCI_0073, Q1LU13)
  N(1)-(5-phospho-beta-D-ribosyl)glycinamide + (6R)-10-formyltetrahydrofolate = N(2)-formyl-N(1)-(5-phospho-beta-D-ribosyl)glycinamide + (6S)-5,6,7,8-tetrahydrofolate + H(+) [RHEA:15053]

Sub-pathway: 5-amino-1-(5-phospho-D-ribosyl)imidazole from N(2)-formyl-N(1)-(5-phospho-D-ribosyl)glycinamide
Step 1 of 2: phosphoribosylformylglycinamidine synthase (EC 6.3.5.3). Genes: purL (BCI_0002, Q1LU83)
  N(2)-formyl-N(1)-(5-phospho-beta-D-ribosyl)glycinamide + L-glutamine + ATP + H2O = 2-formamido-N(1)-(5-O-phospho-beta-D-ribosyl)acetamidine + L-glutamate + ADP + phosphate + H(+) [RHEA:17129]
Step 2 of 2: phosphoribosylformylglycinamidine cyclo-ligase (EC 6.3.3.1). Genes: purM (BCI_0072, Q1LU14)
  2-formamido-N(1)-(5-O-phospho-beta-D-ribosyl)acetamidine + ATP = 5-amino-1-(5-phospho-beta-D-ribosyl)imidazole + ADP + phosphate + H(+) [RHEA:23032]

Sub-pathway: 5-amino-1-(5-phospho-D-ribosyl)imidazole-4-carboxylate from 5-amino-1-(5-phospho-D-ribosyl)imidazole (N5-CAIR route)
Step 1 of 2: 5-(carboxyamino)imidazole ribonucleotide synthase (EC 6.3.4.18). Genes: purK (BCI_0119, Q1LTX4)
  5-amino-1-(5-phospho-beta-D-ribosyl)imidazole + hydrogencarbonate + ATP = 5-carboxyamino-1-(5-phospho-D-ribosyl)imidazole + ADP + phosphate + 2 H(+) [RHEA:19317]
Step 2 of 2: 5-(carboxyamino)imidazole ribonucleotide mutase (EC 5.4.99.18). Genes: purE (BCI_0120, Q1LTX3)
  5-carboxyamino-1-(5-phospho-D-ribosyl)imidazole + H(+) = 5-amino-1-(5-phospho-D-ribosyl)imidazole-4-carboxylate [RHEA:13193]

Sub-pathway: 5-amino-1-(5-phospho-D-ribosyl)imidazole-4-carboxamide from 5-amino-1-(5-phospho-D-ribosyl)imidazole-4-carboxylate
Step 2 of 2: adenylosuccinate lyase (EC 4.3.2.2). Genes: purB (BCI_0423, Q1LT50)
  (2S)-2-[5-amino-1-(5-phospho-beta-D-ribosyl)imidazole-4-carboxamido]succinate = 5-amino-1-(5-phospho-beta-D-ribosyl)imidazole-4-carboxamide + fumarate [RHEA:23920]
  N(6)-(1,2-dicarboxyethyl)-AMP = fumarate + AMP [RHEA:16853]
